MapMan bin: RNA processing > organelle machinery > RNA modification > C-to-U RNA editing > PPR-type RNA editing factor activities > RNA editing factor (MEF8-group)
Species: Musa acuminata
Database: MapMan bin assignment (PLAZA 5.0)
Identifier: 16.11.3.3.4.6
Parent bin: RNA processing > organelle machinery > RNA modification > C-to-U RNA editing > PPR-type RNA editing factor activities

Genes assigned to this bin (1):
- Ma07_g19230
